Organism: Uria aalge. Proteins placed by automatic annotation (unreviewed entries).

Sub-pathway: kynurenate from L-kynurenine
Step 1 of 2: kynurenine--oxoglutarate transaminase (EC 2.6.1.7); cysteine-S-conjugate beta-lyase (EC 4.4.1.13); kynurenine--glyoxylate transaminase (EC 2.6.1.63). Genes: Kyat3 (URIAAL_R08791, A0A7L3UB78)
  L-kynurenine + 2-oxoglutarate = kynurenate + L-glutamate + H2O [RHEA:65560]
  an S-substituted L-cysteine + H2O = a thiol + pyruvate + NH4(+) [RHEA:18121]
  L-kynurenine + glyoxylate = kynurenate + glycine + H2O [RHEA:65896]
  3-hydroxy-L-kynurenine + glyoxylate = xanthurenate + glycine + H2O [RHEA:65900]

Pathway: L-kynurenine degradation (amino-acid degradation) in Uria aalge.
